A KEGG organism pathway
Organism: Paenibacillus konkukensis (Prokaryotes > Bacteria > Bacilli > Paenibacillus)
Genes are placed on KEGG's reference pathway by orthology. The organism may not use every step.

[Reaction sequence 1]
1. 5-Phospho-alpha-D-ribose 1-diphosphate + L-Glutamine => 5-Phosphoribosylamine. 5-Phosphoribosylamine + Diphosphate + L-Glutamate <=> L-Glutamine + 5-Phospho-alpha-D-ribose 1-diphosphate + H2O (R01072, EC 2.4.2.14). Catalysed by amidophosphoribosyltransferase: purF (SK3146_04539).
2. 5-Phosphoribosylamine => 5'-Phosphoribosylglycinamide. ATP + 5-Phosphoribosylamine + Glycine <=> ADP + Orthophosphate + 5'-Phosphoribosylglycinamide (R04144, EC 6.3.4.13). Catalysed by phosphoribosylamine---glycine ligase: purD (SK3146_04544).
3. 5'-Phosphoribosylglycinamide => 5'-Phosphoribosyl-N-formylglycinamide. 10-Formyltetrahydrofolate + 5'-Phosphoribosylglycinamide <=> Tetrahydrofolate + 5'-Phosphoribosyl-N-formylglycinamide (R04325, EC 2.1.2.2). Catalysed by phosphoribosylglycinamide formyltransferase 1: purN (SK3146_04541). Alternatively: Formate + ATP + 5'-Phosphoribosylglycinamide <=> ADP + Orthophosphate + 5'-Phosphoribosyl-N-formylglycinamide (R06974, EC 6.3.1.21). Catalysed by phosphoribosylglycinamide formyltransferase 2: purT (SK3146_00752).
4. 5'-Phosphoribosyl-N-formylglycinamide => 2-(Formamido)-N1-(5'-phosphoribosyl)acetamidine. ATP + 5'-Phosphoribosyl-N-formylglycinamide + L-Glutamine + H2O <=> ADP + Orthophosphate + 2-(Formamido)-N1-(5'-phosphoribosyl)acetamidine + L-Glutamate (R04463, EC 6.3.5.3). Catalysed by phosphoribosylformylglycinamidine synthase subunit PurS: SK3146_04536; phosphoribosylformylglycinamidine synthase subunit PurQ / glutaminase: purQ (SK3146_04537); phosphoribosylformylglycinamidine synthase subunit PurL: purL (SK3146_04538).
5. 2-(Formamido)-N1-(5'-phosphoribosyl)acetamidine => Aminoimidazole ribotide. ATP + 2-(Formamido)-N1-(5'-phosphoribosyl)acetamidine <=> ADP + Orthophosphate + Aminoimidazole ribotide (R04208, EC 6.3.3.1). Catalysed by phosphoribosylformylglycinamidine cyclo-ligase: purM (SK3146_04540).
6. Aminoimidazole ribotide => 5-Carboxyamino-1-(5-phospho-D-ribosyl)imidazole. ATP + Aminoimidazole ribotide + HCO3- <=> ADP + Orthophosphate + 5-Carboxyamino-1-(5-phospho-D-ribosyl)imidazole (R07404, EC 6.3.4.18). Catalysed by 5-(carboxyamino)imidazole ribonucleotide synthase: purK (SK3146_04533).
7. 5-Carboxyamino-1-(5-phospho-D-ribosyl)imidazole <=> 1-(5-Phospho-D-ribosyl)-5-amino-4-imidazolecarboxylate (R07405, EC 5.4.99.18). Catalysed by 5-(carboxyamino)imidazole ribonucleotide mutase: purE (SK3146_04532).
8. 1-(5-Phospho-D-ribosyl)-5-amino-4-imidazolecarboxylate <=> 1-(5'-Phosphoribosyl)-5-amino-4-(N-succinocarboxamide)-imidazole. ATP + 1-(5-Phospho-D-ribosyl)-5-amino-4-imidazolecarboxylate + L-Aspartate <=> ADP + Orthophosphate + 1-(5'-Phosphoribosyl)-5-amino-4-(N-succinocarboxamide)-imidazole (R04591, EC 6.3.2.6). Catalysed by phosphoribosylaminoimidazole-succinocarboxamide synthase: purC (SK3146_04535).
9. 1-(5'-Phosphoribosyl)-5-amino-4-(N-succinocarboxamide)-imidazole <=> 1-(5'-Phosphoribosyl)-5-amino-4-imidazolecarboxamide. 1-(5'-Phosphoribosyl)-5-amino-4-(N-succinocarboxamide)-imidazole <=> Fumarate + 1-(5'-Phosphoribosyl)-5-amino-4-imidazolecarboxamide (R04559, EC 4.3.2.2). Catalysed by adenylosuccinate lyase: purB (SK3146_04534).
10. 1-(5'-Phosphoribosyl)-5-amino-4-imidazolecarboxamide => 1-(5'-Phosphoribosyl)-5-formamido-4-imidazolecarboxamide. 10-Formyltetrahydrofolate + 1-(5'-Phosphoribosyl)-5-amino-4-imidazolecarboxamide <=> Tetrahydrofolate + 1-(5'-Phosphoribosyl)-5-formamido-4-imidazolecarboxamide (R04560, EC 2.1.2.3). Catalysed by phosphoribosylaminoimidazolecarboxamide formyltransferase / IMP cyclohydrolase: purH (SK3146_04542).
11. 1-(5'-Phosphoribosyl)-5-formamido-4-imidazolecarboxamide <=> IMP. IMP + H2O <=> 1-(5'-Phosphoribosyl)-5-formamido-4-imidazolecarboxamide (R01127, EC 3.5.4.10). Catalysed by phosphoribosylaminoimidazolecarboxamide formyltransferase / IMP cyclohydrolase: purH; IMP cyclohydrolase: SK3146_04543.

[Reaction sequence 2]
1. IMP => Xanthosine 5'-phosphate. IMP + NAD+ + H2O <=> Xanthosine 5'-phosphate + NADH + H+ (R01130, EC 1.1.1.205). Catalysed by IMP dehydrogenase: guaB_1 (SK3146_02728), guaB_2 (SK3146_03729).
2. Xanthosine 5'-phosphate => GMP. ATP + Xanthosine 5'-phosphate + Ammonia <=> AMP + Diphosphate + GMP (R01230, EC 6.3.5.2). Catalysed by GMP synthase (glutamine-hydrolysing): guaA (SK3146_03198). Alternatively: ATP + Xanthosine 5'-phosphate + L-Glutamine + H2O <=> AMP + Diphosphate + GMP + L-Glutamate (R01231, EC 6.3.5.2). Catalysed by GMP synthase (glutamine-hydrolysing): guaA.
3. GMP <=> GDP. ATP + GMP <=> ADP + GDP (R00332, EC 2.7.4.8). Catalysed by guanylate kinase: gmk_1 (SK3146_03346), gmk_2 (SK3146_06542).
4. GDP <=> GTP. ATP + GDP <=> ADP + GTP (R00330, EC 2.7.4.6). Catalysed by nucleoside-diphosphate kinase: ndk_1 (SK3146_01077), ndk_2 (SK3146_06134).

[Reaction sequence 3]
1. IMP => N6-(1,2-Dicarboxyethyl)-AMP. GTP + IMP + L-Aspartate <=> GDP + Orthophosphate + N6-(1,2-Dicarboxyethyl)-AMP (R01135, EC 6.3.4.4). Catalysed by adenylosuccinate synthase: purA_1 (SK3146_02023), purA_2 (SK3146_03775).
2. N6-(1,2-Dicarboxyethyl)-AMP => AMP. N6-(1,2-Dicarboxyethyl)-AMP <=> Fumarate + AMP (R01083, EC 4.3.2.2). Catalysed by adenylosuccinate lyase: purB.
3. AMP <=> ADP. ATP + AMP <=> 2 ADP (R00127, EC 2.7.4.3). Catalysed by adenylate kinase: adk (SK3146_04268).
4. ADP <=> ATP. ATP + NDP <=> ADP + Nucleoside triphosphate (R00331, EC 2.7.4.6). Catalysed by nucleoside-diphosphate kinase: ndk_1, ndk_2.

[Reaction sequence 4]
1. ADP => dADP. dADP + Thioredoxin disulfide + H2O <=> Thioredoxin + ADP (R02017, EC 1.17.4.1). Catalysed by ribonucleoside-diphosphate reductase alpha chain: nrdE (SK3146_01727), nrdZ (SK3146_01894); ribonucleoside-diphosphate reductase beta chain: nrdF (SK3146_01726).
2. dADP <=> dATP. ATP + dADP <=> ADP + dATP (R01137, EC 2.7.4.6). Catalysed by nucleoside-diphosphate kinase: ndk_1, ndk_2.
3. New starting compound: GDP => dGDP. dGDP + Thioredoxin disulfide + H2O <=> GDP + Thioredoxin (R02019, EC 1.17.4.1). Catalysed by ribonucleoside-diphosphate reductase alpha chain: nrdE, nrdZ; ribonucleoside-diphosphate reductase beta chain: nrdF.
4. dGDP <=> dGTP. ATP + dGDP <=> ADP + dGTP (R01857, EC 2.7.4.6). Catalysed by nucleoside-diphosphate kinase: ndk_1, ndk_2.
5. New starting compound: CDP => dCDP. dCDP + Thioredoxin disulfide + H2O <=> Thioredoxin + CDP (R02024, EC 1.17.4.1). Catalysed by ribonucleoside-diphosphate reductase alpha chain: nrdE, nrdZ; ribonucleoside-diphosphate reductase beta chain: nrdF.
6. dCDP => dCTP. ATP + dCDP <=> ADP + dCTP (R02326, EC 2.7.4.6). Catalysed by nucleoside-diphosphate kinase: ndk_1, ndk_2.
7. New starting compound: UDP => dUDP. dUDP + Thioredoxin disulfide + H2O <=> Thioredoxin + UDP (R02018, EC 1.17.4.1). Catalysed by ribonucleoside-diphosphate reductase alpha chain: nrdE, nrdZ; ribonucleoside-diphosphate reductase beta chain: nrdF.
8. dUDP => dUTP. ATP + dUDP <=> ADP + dUTP (R02331, EC 2.7.4.6). Catalysed by nucleoside-diphosphate kinase: ndk_1, ndk_2.

[Reaction sequence 5 (genes listed for only part of it)]
1. AMP => IMP. Reaction R00181. No gene is listed for this step.
2. IMP => Inosine. IMP + H2O <=> Inosine + Orthophosphate (R01126, EC 3.1.3.5). Catalysed by 5'-nucleotidase / UDP-sugar diphosphatase: yfkN_2 (SK3146_01535).
3. From the substrate of step 1: AMP => Adenosine. AMP + H2O <=> Adenosine + Orthophosphate (R00183, EC 3.1.3.5). Catalysed by 5'-nucleotidase / UDP-sugar diphosphatase: yfkN_2.
4. Adenosine => Inosine. Adenosine + H2O <=> Inosine + Ammonia (R01560, EC 3.5.4.4). Catalysed by purine-nucleoside/S-methyl-5'-thioadenosine phosphorylase / adenosine deaminase: SK3146_06363.
5. Inosine <=> Hypoxanthine. Inosine + Orthophosphate <=> Hypoxanthine + alpha-D-Ribose 1-phosphate (R01863, EC 2.4.2.1). Catalysed by purine-nucleoside phosphorylase: punA_1 (SK3146_01171), punA_2 (SK3146_01531), punA_3 (SK3146_02376); purine-nucleoside phosphorylase: deoD_1 (SK3146_00449), deoD_2 (SK3146_03836); purine-nucleoside/S-methyl-5'-thioadenosine phosphorylase / adenosine deaminase: SK3146_06363; purine/pyrimidine-nucleoside phosphorylase: SK3146_03133.
6. Hypoxanthine => Xanthine. Reaction R01768 or R01769. No gene is listed for this step.
7. Xanthine => Urate. Reaction R02103 or R02107. No gene is listed for this step.

[Reaction sequence 6 (genes listed for only part of it)]
1. GMP => Guanosine. GMP + H2O <=> Guanosine + Orthophosphate (R01227, EC 3.1.3.5). Catalysed by 5'-nucleotidase / UDP-sugar diphosphatase: yfkN_2.
2. Guanosine <=> Guanine. Guanosine + Orthophosphate <=> Guanine + alpha-D-Ribose 1-phosphate (R02147, EC 2.4.2.1). Catalysed by purine-nucleoside phosphorylase: punA_1, punA_2, punA_3; purine-nucleoside phosphorylase: deoD_1, deoD_2; purine-nucleoside/S-methyl-5'-thioadenosine phosphorylase / adenosine deaminase: SK3146_06363; purine/pyrimidine-nucleoside phosphorylase: SK3146_03133.
3. Guanine => Xanthine. Reaction R01676. No gene is listed for this step.
4. Xanthine => Urate. Reaction R02103 or R02107. No gene is listed for this step.

[Further reactions]
(S)-Allantoin <=> Allantoate. (S)-Allantoin + H2O <=> Allantoate (R02425, EC 3.5.2.5). Catalysed by allantoinase: allB (SK3146_01783).
D-Ribose 5-phosphate => 5-Phospho-alpha-D-ribose 1-diphosphate. ATP + D-Ribose 5-phosphate <=> AMP + 5-Phospho-alpha-D-ribose 1-diphosphate (R01049, EC 2.7.6.1). Catalysed by ribose-phosphate pyrophosphokinase: prs (SK3146_03524).
1-(5'-Phosphoribosyl)-5-amino-4-imidazolecarboxamide <=> 5-Amino-4-imidazolecarboxyamide. 1-(5'-Phosphoribosyl)-5-amino-4-imidazolecarboxamide + Diphosphate <=> 5-Amino-4-imidazolecarboxyamide + 5-Phospho-alpha-D-ribose 1-diphosphate (R04378, EC 2.4.2.7). Catalysed by adenine phosphoribosyltransferase: apt (SK3146_06081).
Adenine => Hypoxanthine. Adenine + H2O <=> Hypoxanthine + Ammonia (R01244, EC 3.5.4.2). Catalysed by adenine deaminase: adeC_1 (SK3146_03360), adeC_2 (SK3146_03863).
Hypoxanthine => IMP. IMP + Diphosphate <=> Hypoxanthine + 5-Phospho-alpha-D-ribose 1-diphosphate (R01132, EC 2.4.2.8). Catalysed by hypoxanthine phosphoribosyltransferase: hpt (SK3146_04186).
Adenine <=> Deoxyadenosine. Deoxyadenosine + Orthophosphate <=> Adenine + 2-Deoxy-D-ribose 1-phosphate (R02557, EC 2.4.2.1). Catalysed by purine-nucleoside phosphorylase: punA_1, punA_2, punA_3; purine-nucleoside phosphorylase: deoD_1, deoD_2.
dAMP <=> dADP. ATP + dAMP <=> ADP + dADP (R01547, EC 2.7.4.3). Catalysed by adenylate kinase: adk.
dAMP <=> Deoxyadenosine. dAMP + H2O <=> Deoxyadenosine + Orthophosphate (R02088, EC 3.1.3.5, 3.1.3.89). Catalysed by 5'-deoxynucleotidase: yfbR (SK3146_02277); 5'-nucleotidase / UDP-sugar diphosphatase: yfkN_2.
Deoxyinosine <=> Hypoxanthine. Deoxyinosine + Orthophosphate <=> Hypoxanthine + 2-Deoxy-D-ribose 1-phosphate (R02748, EC 2.4.2.1). Catalysed by purine-nucleoside phosphorylase: punA_1, punA_2, punA_3; purine-nucleoside phosphorylase: deoD_1, deoD_2.
AMP <=> Adenine. AMP + Diphosphate <=> Adenine + 5-Phospho-alpha-D-ribose 1-diphosphate (R00190, EC 2.4.2.7). Catalysed by adenine phosphoribosyltransferase: apt.
Adenosine <=> Adenine. Adenosine + Orthophosphate <=> Adenine + alpha-D-Ribose 1-phosphate (R01561, EC 2.4.2.1). Catalysed by purine-nucleoside phosphorylase: punA_1, punA_2, punA_3; purine-nucleoside phosphorylase: deoD_1, deoD_2; purine-nucleoside/S-methyl-5'-thioadenosine phosphorylase / adenosine deaminase: SK3146_06363; purine/pyrimidine-nucleoside phosphorylase: SK3146_03133.
Xanthine => Xanthosine 5'-phosphate. Xanthosine 5'-phosphate + Diphosphate <=> Xanthine + 5-Phospho-alpha-D-ribose 1-diphosphate (R02142, EC 2.4.2.22, 2.4.2.8). Catalysed by hypoxanthine phosphoribosyltransferase: hpt; xanthine phosphoribosyltransferase: xpt_1 (SK3146_01449), xpt_2 (SK3146_01917), xpt_3 (SK3146_03919).
Xanthosine 5'-phosphate => Xanthosine. Xanthosine 5'-phosphate + H2O <=> Xanthosine + Orthophosphate (R02719, EC 3.1.3.5). Catalysed by 5'-nucleotidase / UDP-sugar diphosphatase: yfkN_2.
Xanthosine <=> Xanthine. Xanthosine + Orthophosphate <=> Xanthine + alpha-D-Ribose 1-phosphate (R02297, EC 2.4.2.1). Catalysed by purine-nucleoside phosphorylase: punA_1, punA_2, punA_3; purine-nucleoside phosphorylase: deoD_1, deoD_2; purine/pyrimidine-nucleoside phosphorylase: SK3146_03133.
(S)-Ureidoglycolate <=> Urea + Glyoxylate. (S)-Ureidoglycolate <=> Glyoxylate + Urea (R00776, EC 4.3.2.3). Catalysed by ureidoglycolate lyase: allA (SK3146_04753).
Urea => HCO3- + Ammonia. Urea + 2 H2O <=> HCO3- + 2 Ammonia (R13420, EC 3.5.1.5). Catalysed by urease subunit alpha: ureC_1 (SK3146_05473), ureC_2 (SK3146_05576); urease subunit beta: ureB_1 (SK3146_05472), ureB_2 (SK3146_05575); urease subunit gamma: ureA_1 (SK3146_05471), ureA_2 (SK3146_05574).
ADP => P1,P4-Bis(5'-adenosyl)tetraphosphate. ADP + ATP <=> Orthophosphate + P1,P4-Bis(5'-adenosyl)tetraphosphate (R00126, EC 2.7.7.53). Catalysed by ATP adenylyltransferase: SK3146_03402.
ATP => 3',5'-Cyclic AMP. ATP <=> 3',5'-Cyclic AMP + Diphosphate (R00089, EC 4.6.1.1). Catalysed by adenylate cyclase: cyaB (SK3146_01951).
3',5'-Cyclic AMP => AMP. 3',5'-Cyclic AMP + H2O <=> AMP (R00191, EC 3.1.4.53). Catalysed by 3',5'-cyclic-AMP phosphodiesterase: cpdA_1 (SK3146_00878), SK3146_03056.
Guanine => GMP. GMP + Diphosphate <=> Guanine + 5-Phospho-alpha-D-ribose 1-diphosphate (R01229, EC 2.4.2.22, 2.4.2.8). Catalysed by hypoxanthine phosphoribosyltransferase: hpt; xanthine phosphoribosyltransferase: xpt_1, xpt_2, xpt_3.
dGTP => dGMP. dGTP + H2O <=> dGMP + Diphosphate (R01855, EC 3.6.1.-). Catalysed by XTP/dITP diphosphohydrolase: rdgB (SK3146_06003).
dGMP <=> Deoxyguanosine. dGMP + H2O <=> Deoxyguanosine + Orthophosphate (R01968, EC 3.1.3.5, 3.1.3.89). Catalysed by 5'-deoxynucleotidase: yfbR; 5'-nucleotidase / UDP-sugar diphosphatase: yfkN_2.
dGMP <=> dGDP. ATP + dGMP <=> ADP + dGDP (R02090, EC 2.7.4.8). Catalysed by guanylate kinase: gmk_1, gmk_2.
N6-Succino-2-amino-2'-deoxyadenylate => dZMP. N6-Succino-2-amino-2'-deoxyadenylate <=> dZMP + Fumarate (R12851, EC 4.3.2.2). Catalysed by adenylosuccinate lyase: purB.
dZMP => dZDP. dZMP + ATP <=> dZDP + ADP (R12852, EC 2.7.4.8). Catalysed by guanylate kinase: gmk_1, gmk_2.
dZDP => dZTP. dZDP + ATP <=> dZTP + ADP (R12853, EC 2.7.4.6). Catalysed by nucleoside-diphosphate kinase: ndk_1, ndk_2.
Deoxyguanosine <=> Guanine. Deoxyguanosine + Orthophosphate <=> Guanine + 2-Deoxy-D-ribose 1-phosphate (R01969, EC 2.4.2.1). Catalysed by purine-nucleoside phosphorylase: punA_1, punA_2, punA_3; purine-nucleoside phosphorylase: deoD_1, deoD_2.
dGTP => Deoxyguanosine. dGTP + H2O <=> Deoxyguanosine + Triphosphate (R01856, EC 3.1.5.1). Catalysed by dGTPase: dgt (SK3146_02984).
GTP => Guanosine 3'-diphosphate 5'-triphosphate. ATP + GTP <=> AMP + Guanosine 3'-diphosphate 5'-triphosphate (R00429, EC 2.7.6.5). Catalysed by GTP diphosphokinase / guanosine-3',5'-bis(diphosphate) 3'-diphosphatase: relA_1 (SK3146_01723); GTP pyrophosphokinase: yjbM (SK3146_01943), ywaC_1 (SK3146_05739), ywaC_2 (SK3146_06951).
Guanosine 3'-diphosphate 5'-triphosphate <=> Guanosine 3',5'-bis(diphosphate). Guanosine 3'-diphosphate 5'-triphosphate + H2O <=> Guanosine 3',5'-bis(diphosphate) + Orthophosphate (R03409, EC 3.6.1.11, 3.6.1.40). Catalysed by exopolyphosphatase / guanosine-5'-triphosphate,3'-diphosphate pyrophosphatase: gppA (SK3146_02294).
Guanosine 3',5'-bis(diphosphate) <=> GDP. Guanosine 3',5'-bis(diphosphate) + H2O <=> GDP + Diphosphate (R00336, EC 3.1.7.2). Catalysed by GTP diphosphokinase / guanosine-3',5'-bis(diphosphate) 3'-diphosphatase: relA_1.
GTP => 3',5'-Cyclic GMP. GTP <=> 3',5'-Cyclic GMP + Diphosphate (R00434, EC 4.6.1.1). Catalysed by adenylate cyclase: cyaB.
IDP <=> ITP. ATP + IDP <=> ADP + ITP (R00722, EC 2.7.4.6). Catalysed by nucleoside-diphosphate kinase: ndk_1, ndk_2.
ITP => IMP. ITP + H2O <=> IMP + Diphosphate (R00720, EC 3.6.1.66). Catalysed by XTP/dITP diphosphohydrolase: rdgB.
ADP-ribose => D-Ribose 5-phosphate. ADP-ribose + H2O <=> AMP + D-Ribose 5-phosphate (R01054, EC 3.6.1.13, 3.6.1.-). Catalysed by ADP-ribose diphosphatase: nudF (SK3146_01179).
alpha-D-Ribose 1-phosphate <=> D-Ribose 5-phosphate (R01057, EC 5.4.2.2, 5.4.2.7). Catalysed by phosphoglucomutase: pgcA_1 (SK3146_03663), pgcA_2 (SK3146_05547); phosphopentomutase: deoB (SK3146_00450).
XTP => Xanthosine 5'-phosphate. XTP + H2O <=> Xanthosine 5'-phosphate + Diphosphate (R02720, EC 3.6.1.66). Catalysed by XTP/dITP diphosphohydrolase: rdgB.
dIDP <=> dITP. ATP + dIDP <=> ADP + dITP (R03530, EC 2.7.4.6). Catalysed by nucleoside-diphosphate kinase: ndk_1, ndk_2.
dITP => 2'-Deoxyinosine 5'-phosphate. dITP + H2O <=> 2'-Deoxyinosine 5'-phosphate + Diphosphate (R03531, EC 3.6.1.66). Catalysed by XTP/dITP diphosphohydrolase: rdgB.
2',3'-Cyclic AMP => 3'-AMP. 2',3'-Cyclic AMP + H2O <=> 3'-AMP (R03537, EC 3.1.4.16). Catalysed by 2',3'-cyclic-nucleotide 2'-phosphodiesterase / 3'-nucleotidase: yfkN_1 (SK3146_01534), yfkN_4 (SK3146_05210); 2',3'-cyclic-nucleotide 2'-phosphodiesterase: SK3146_06712.
3'-AMP => Adenosine. 3'-AMP + H2O <=> Adenosine + Orthophosphate (R01562, EC 3.1.3.6). Catalysed by 2',3'-cyclic-nucleotide 2'-phosphodiesterase / 3'-nucleotidase: yfkN_1, yfkN_4.
2',3'-Cyclic GMP => Guanosine 3'-phosphate. 2',3'-Cyclic GMP + H2O <=> Guanosine 3'-phosphate (R05135, EC 3.1.4.16). Catalysed by 2',3'-cyclic-nucleotide 2'-phosphodiesterase / 3'-nucleotidase: yfkN_1, yfkN_4; 2',3'-cyclic-nucleotide 2'-phosphodiesterase: SK3146_06712.
Guanosine 3'-phosphate => Guanosine. Guanosine 3'-phosphate + H2O <=> Guanosine + Orthophosphate (R02148, EC 3.1.3.6). Catalysed by 2',3'-cyclic-nucleotide 2'-phosphodiesterase / 3'-nucleotidase: yfkN_1, yfkN_4.
Sulfate => Adenylyl sulfate. ATP + Sulfate <=> Diphosphate + Adenylyl sulfate (R00529, EC 2.7.7.4). Catalysed by sulfate adenylyltransferase: sat (SK3146_04280).
Adenylyl sulfate => 3'-Phosphoadenylyl sulfate. ATP + Adenylyl sulfate <=> ADP + 3'-Phosphoadenylyl sulfate (R00509, EC 2.7.1.25). Catalysed by adenylylsulfate kinase: sat_cysC (SK3146_00547), cysC_2 (SK3146_05367).
Adenylyl sulfate => P1,P4-Bis(5'-adenosyl)tetraphosphate. Adenylyl sulfate + ATP <=> Sulfate + P1,P4-Bis(5'-adenosyl)tetraphosphate (R01618, EC 2.7.7.53). Catalysed by ATP adenylyltransferase: SK3146_03402.

[Other genes on the map]
SK3146_05680: CYTH domain protein

This pathway is Purine metabolism - Paenibacillus konkukensis.
KEGG pathway pkp00230
Class: Metabolism > Nucleotide metabolism

[Modules complete in this genome]
De novo purine biosynthesis, PRPP + glutamine => IMP (M00048)
Adenine ribonucleotide biosynthesis, IMP => ADP,ATP (M00049)
Guanine ribonucleotide biosynthesis, IMP => GDP,GTP (M00050)
Deoxyribonucleotide biosynthesis, ADP/GDP/CDP/UDP => dATP/dGTP/dCTP/dUTP (M00053)
PRPP biosynthesis, ribose-5P => PRPP (M00005)
